One subsystem of EMBL GEMs Vagococcus lutrae LBD1, a genome-scale metabolic model of Vagococcus lutrae LBD1: 10 reactions and 7 genes.
The model file names no subsystems; reactions are grouped by the subsystem or pathway that their identifiers have in BiGG, VMH, KEGG or MetaCyc, so a group may be only a fragment of its pathway.

- L-Arabinose + H+ + NADPH <-> NADP+ + L Arabinitol in the cytosol. Arabinose reductase (EC 1.1.1.2, 1.1.1.21), encoded by WP_023606833.1.
- H2O + Cellobiose -> 2 D-Glucose in the extracellular space. Beta glucosidase  cellobiose (EC 3.2.1.21, 3.2.1.74), encoded by WP_023606363.1.
- H2O + Alpha Methyl D glucoside -> D-Glucose + Methanol in the extracellular space. Beta glucosidase  methyl alpha D glucoside (EC 3.2.1.21), encoded by WP_023606363.1.
- H2O + Beta Methylglucoside -> D-Glucose + Methanol in the extracellular space. Beta glucosidase (EC 3.2.1.21), encoded by WP_023606363.1.
- 2 Glyoxylate + H+ -> CO2 + 2 Hydroxy 3 oxopropanoate in the cytosol. Glyoxalate carboligase (EC 4.1.1.47), no gene assigned.
- (R)-Glycerate + NAD+ <-> H+ + NADH + 2 Hydroxy 3 oxopropanoate in the cytosol. 2 hydroxy 3 oxopropionate reductase  NAD (EC 1.1.1, 1.1.1.60), encoded by WP_023606435.1.
- ATP + 2-Inosose -> ADP + Dihydroxyacetone phosphate + 2 H+ + Malonate semialdehyde in the cytosol. Inositol catabolic reactions  lumped, no gene assigned.
- 2 H2O + Dextrin -> 2 D-Glucose in the cytosol. Maltodextrin glucosidase  dextrin, encoded by WP_023606208.1.
- Beta D glucose 6 phosphate <-> Beta D Glucose 1 phosphate in the cytosol. B phosphoglucomutase (EC 5.4.2.6), encoded by WP_023606195.1.
- H2O + Salicin 6-phosphate -> D-Glucose 6-phosphate + 2 Hydroxymethyl phenol in the cytosol. Salicin 6 phosphate glucohydrolase (EC 3.2.1.86), encoded by WP_023605490.1 or WP_023606398.1.

Genes: WP_023606833.1, WP_023606363.1, WP_023606435.1, WP_023606208.1, WP_023606195.1, WP_023605490.1, WP_023606398.1

Subsystem: Carbohydrates and related molecules